Regulon: LOC103834775 targets
Species: Brassica rapa
Database: PlantRegMap
Product: ethylene-responsive transcription factor ERF054
Method: promoter motif matches that lie in conserved elements or pass the FunTFBS conservation filter

Targets with a functional binding site (FunTFBS) (428):
LOC103827555, LOC103827597, LOC103827626, LOC103827656, LOC103827676, LOC103828006, LOC103828034, LOC103828276, LOC103828653, LOC103828961, LOC103828962, LOC103829086, LOC103829453, LOC103829537, LOC103829952, LOC103829958, LOC103830254, LOC103830284, LOC103830295, LOC103830329, LOC103830444, LOC103830622, LOC103830773, LOC103830800, LOC103830938,
LOC103831036, LOC103831356, LOC103831383, LOC103831424, LOC103831530, LOC103831860, LOC103831867, LOC103831909, LOC103831911, LOC103831950, LOC103832011, LOC103832013, LOC103832066, LOC103832216, LOC103832258, LOC103832511, LOC103832563, LOC103832579, LOC103832595, LOC103832804, LOC103832835, LOC103832949, LOC103833116, LOC103833399, LOC103833540,
LOC103833650, LOC103833671, LOC103833891, LOC103833948, LOC103834039, LOC103834214, LOC103834350, LOC103834778, LOC103835201, LOC103835203, LOC103835351, LOC103835398, LOC103835821, LOC103836027, LOC103836043, LOC103836086, LOC103836441, LOC103836455, LOC103836552, LOC103836669, LOC103836707, LOC103836876, LOC103836977, LOC103837310, LOC103837369,
LOC103837370, LOC103837550, LOC103837638, LOC103837670, LOC103837741, LOC103837961, LOC103838116, LOC103838203, LOC103838559, LOC103838608, LOC103839260, LOC103839325, LOC103839512, LOC103839746, LOC103839794, LOC103840580, LOC103840828, LOC103840963, LOC103841163, LOC103841216, LOC103841229, LOC103841287, LOC103841308, LOC103841319, LOC103841507,
LOC103841554, LOC103841568, LOC103841582, LOC103841587, LOC103841652, LOC103841661, LOC103841739, LOC103842040, LOC103842441, LOC103842454, LOC103842455, LOC103842477, LOC103842559, LOC103842588, LOC103842616, LOC103842689, LOC103842855, LOC103842928, LOC103842981, LOC103843213, LOC103843463, LOC103843505, LOC103843518, LOC103843519, LOC103843670,
LOC103843958, LOC103843972, LOC103843974, LOC103844331, LOC103844362, LOC103844400, LOC103844401, LOC103844514, LOC103844558, LOC103844602, LOC103844603, LOC103844785, LOC103845001, LOC103845047, LOC103845185, LOC103845241, LOC103845327, LOC103845444, LOC103845554, LOC103845615, LOC103845657, LOC103846098, LOC103846312, LOC103846389, LOC103846390,
LOC103846395, LOC103846430, LOC103846490, LOC103846535, LOC103846694, LOC103846786, LOC103846843, LOC103846844, LOC103846891, LOC103846892, LOC103846904, LOC103846968, LOC103846999, LOC103847166, LOC103847167, LOC103847268, LOC103847280, LOC103847360, LOC103847508, LOC103847541, LOC103847662, LOC103848180, LOC103848381, LOC103848499, LOC103848862,
LOC103848880, LOC103848914, LOC103849000, LOC103849178, LOC103849239, LOC103849243, LOC103849253, LOC103849282, LOC103849290, LOC103849383, LOC103849773, LOC103849775, LOC103850040, LOC103850276, LOC103850349, LOC103850361, LOC103850545, LOC103850956, LOC103851166, LOC103851268, LOC103851300, LOC103851414, LOC103851434, LOC103851554, LOC103851555,
LOC103851571, LOC103851636, LOC103851711, LOC103851721, LOC103851724, LOC103851725, LOC103851782, LOC103851837, LOC103851882, LOC103851973, LOC103852014, LOC103852176, LOC103852375, LOC103852551, LOC103852629, LOC103852968, LOC103853091, LOC103853121, LOC103853337, LOC103853508, LOC103853509, LOC103853599, LOC103853829, LOC103853831, LOC103854137,
LOC103854224, LOC103854423, LOC103854459, LOC103854463, LOC103854464, LOC103854473, LOC103854593, LOC103854608, LOC103854624, LOC103854795, LOC103854804, LOC103854898, LOC103854982, LOC103855416, LOC103855574, LOC103855620, LOC103855666, LOC103855766, LOC103855877, LOC103855962, LOC103855996, LOC103856126, LOC103856361, LOC103856362, LOC103856447,
LOC103856511, LOC103856694, LOC103857128, LOC103857899, LOC103857919, LOC103858114, LOC103858385, LOC103858470, LOC103858562, LOC103858739, LOC103858760, LOC103858889, LOC103858892, LOC103859044, LOC103859047, LOC103859078, LOC103859101, LOC103859286, LOC103859404, LOC103859649, LOC103859765, LOC103859787, LOC103859825, LOC103859949, LOC103860041,
LOC103860166, LOC103860367, LOC103860443, LOC103860642, LOC103860940, LOC103861116, LOC103861118, LOC103861136, LOC103861347, LOC103861569, LOC103861619, LOC103861632, LOC103861683, LOC103861747, LOC103861997, LOC103862122, LOC103862123, LOC103862355, LOC103862420, LOC103862431, LOC103862510, LOC103862582, LOC103862788, LOC103862789, LOC103862920,
LOC103862997, LOC103863026, LOC103863123, LOC103863359, LOC103863799, LOC103863876, LOC103864030, LOC103864319, LOC103864374, LOC103864688, LOC103864899, LOC103865192, LOC103865496, LOC103865527, LOC103865558, LOC103865652, LOC103865677, LOC103865747, LOC103865840, LOC103865863, LOC103865941, LOC103866010, LOC103866031, LOC103866152, LOC103866225,
LOC103866274, LOC103866353, LOC103866383, LOC103866501, LOC103866623, LOC103866682, LOC103866792, LOC103867175, LOC103867182, LOC103867356, LOC103867518, LOC103867519, LOC103867571, LOC103867594, LOC103867596, LOC103867715, LOC103867900, LOC103867948, LOC103868175, LOC103868191, LOC103868192, LOC103868194, LOC103868195, LOC103868205, LOC103868483,
LOC103868525, LOC103868560, LOC103868731, LOC103868872, LOC103868925, LOC103868926, LOC103868938, LOC103868963, LOC103869031, LOC103869200, LOC103869240, LOC103869265, LOC103869332, LOC103869339, LOC103869485, LOC103869664, LOC103869669, LOC103869740, LOC103870083, LOC103870104, LOC103870116, LOC103870130, LOC103870264, LOC103870376, LOC103870378,
LOC103870407, LOC103870666, LOC103870725, LOC103870888, LOC103870893, LOC103870894, LOC103870942, LOC103870976, LOC103871053, LOC103871139, LOC103871274, LOC103871418, LOC103871618, LOC103872046, LOC103872080, LOC103872195, LOC103872275, LOC103872287, LOC103872336, LOC103872462, LOC103872590, LOC103872811, LOC103872938, LOC103873006, LOC103873049,
LOC103873083, LOC103873201, LOC103873221, LOC103873237, LOC103873700, LOC103873827, LOC103873859, LOC103873861, LOC103873870, LOC103873906, LOC103874045, LOC103874132, LOC103874166, LOC103874363, LOC103874392, LOC103874510, LOC103874618, LOC103874699, LOC103874743, LOC103874819, LOC103875230, LOC103875460, TRNAK-UUU, TRNAL-AAG, TRNAN-GUU,
TRNAR-CCU, TRNAS-CGA, TRNAV-UAC

Targets with a motif in a conserved element (1718):
LOC103827600, LOC103827608, LOC103827616, LOC103827638, LOC103827714, LOC103827732, LOC103827735, LOC103827742, LOC103827745, LOC103827790, LOC103827829, LOC103827837, LOC103827885, LOC103827954, LOC103828023, LOC103828025, LOC103828051, LOC103828093, LOC103828105, LOC103828109, LOC103828120, LOC103828137, LOC103828146, LOC103828169, LOC103828172,
LOC103828188, LOC103828201, LOC103828213, LOC103828324, LOC103828365, LOC103828434, LOC103828446, LOC103828460, LOC103828476, LOC103828477, LOC103828498, LOC103828507, LOC103828510, LOC103828547, LOC103828555, LOC103828556, LOC103828558, LOC103828577, LOC103828592, LOC103828779, LOC103828829, LOC103828928, LOC103828964, LOC103828980, LOC103828982,
LOC103828995, LOC103829063, LOC103829075, LOC103829081, LOC103829085, LOC103829111, LOC103829116, LOC103829151, LOC103829196, LOC103829272, LOC103829334, LOC103829368, LOC103829379, LOC103829454, LOC103829455, LOC103829517, LOC103829527, LOC103829545, LOC103829546, LOC103829630, LOC103829648, LOC103829668, LOC103829770, LOC103829820, LOC103829841,
LOC103829941, LOC103829942, LOC103829960, LOC103829976, LOC103829989, LOC103830064, LOC103830097, LOC103830124, LOC103830141, LOC103830171, LOC103830172, LOC103830178, LOC103830261, LOC103830281, LOC103830312, LOC103830370, LOC103830382, LOC103830386, LOC103830395, LOC103830397, LOC103830398, LOC103830399, LOC103830492, LOC103830527, LOC103830543,
LOC103830564, LOC103830590, LOC103830632, LOC103830654, LOC103830728, LOC103830755, LOC103830759, LOC103830761, LOC103830764, LOC103830766, LOC103830806, LOC103830832, LOC103830875, LOC103830940, LOC103830982, LOC103831019, LOC103831053, LOC103831094, LOC103831147, LOC103831165, LOC103831299, LOC103831409, LOC103831511, LOC103831542, LOC103831544,
LOC103831560, LOC103831575, LOC103831588, LOC103831595, LOC103831605, LOC103831647, LOC103831648, LOC103831658, LOC103831669, LOC103831682, LOC103831683, LOC103831693, LOC103831704, LOC103831725, LOC103831753, LOC103831756, LOC103831778, LOC103831803, LOC103831830, LOC103831841, LOC103831845, LOC103831863, LOC103831866, LOC103831880, LOC103831923,
LOC103831978, LOC103831979, LOC103831997, LOC103832015, LOC103832016, LOC103832018, LOC103832030, LOC103832043, LOC103832063, LOC103832065, LOC103832071, LOC103832088, LOC103832101, LOC103832115, LOC103832118, LOC103832124, LOC103832165, LOC103832167, LOC103832170, LOC103832177, LOC103832225, LOC103832276, LOC103832301, LOC103832310, LOC103832342,
LOC103832350, LOC103832353, LOC103832380, LOC103832384, LOC103832397, LOC103832461, LOC103832499, LOC103832588, LOC103832687, LOC103832766, LOC103832768, LOC103832772, LOC103832807, LOC103832839, LOC103832873, LOC103832882, LOC103832884, LOC103832945, LOC103832970, LOC103833050, LOC103833159, LOC103833166, LOC103833187, LOC103833190, LOC103833400,
LOC103833420, LOC103833450, LOC103833541, LOC103833574, LOC103833686, LOC103833699, LOC103833739, LOC103833745, LOC103833834, LOC103833848, LOC103833930, LOC103833957, LOC103833979, LOC103833987, LOC103834005, LOC103834020, LOC103834037, LOC103834093, LOC103834101, LOC103834111, LOC103834112, LOC103834128, LOC103834156, LOC103834192, LOC103834253,
LOC103834312, LOC103834366, LOC103834396, LOC103834426, LOC103834428, LOC103834439, LOC103834440, LOC103834441, LOC103834493, LOC103834507, LOC103834517, LOC103834532, LOC103834543, LOC103834585, LOC103834588, LOC103834589, LOC103834664, LOC103834696, LOC103834718, LOC103834858, LOC103834876, LOC103834884, LOC103834915, LOC103834945, LOC103834960,
LOC103835047, LOC103835101, LOC103835147, LOC103835171, LOC103835172, LOC103835208, LOC103835209, LOC103835288, LOC103835303, LOC103835311, LOC103835331, LOC103835339, LOC103835400, LOC103835428, LOC103835470, LOC103835474, LOC103835476, LOC103835526, LOC103835566, LOC103835676, LOC103835693, LOC103835733, LOC103835739, LOC103835740, LOC103835742,
LOC103835800, LOC103835831, LOC103835844, LOC103835853, LOC103835857, LOC103835863, LOC103835865, LOC103835875, LOC103835899, LOC103835901, LOC103835933, LOC103835935, LOC103836025, LOC103836038, LOC103836044, LOC103836045, LOC103836051, LOC103836092, LOC103836144, LOC103836158, LOC103836177, LOC103836198, LOC103836259, LOC103836333, LOC103836394,
LOC103836414, LOC103836416, LOC103836439, LOC103836442, LOC103836512, LOC103836514, LOC103836542, LOC103836609, LOC103836629, LOC103836630, LOC103836638, LOC103836703, LOC103836718, LOC103836719, LOC103836739, LOC103836789, LOC103836878, LOC103836892, LOC103836907, LOC103836910, LOC103836924, LOC103836938, LOC103836944, LOC103836952, LOC103836957,
LOC103836958, LOC103837007, LOC103837073, LOC103837142, LOC103837290, LOC103837330, LOC103837332, LOC103837378, LOC103837391, LOC103837405, LOC103837445, LOC103837476, LOC103837477, LOC103837503, LOC103837511, LOC103837571, LOC103837601, LOC103837602, LOC103837603, LOC103837606, LOC103837608, LOC103837656, LOC103837657, LOC103837662, LOC103837667,
LOC103837669, LOC103837704, LOC103837738, LOC103837742, LOC103837776, LOC103837787, LOC103837789, LOC103837868, LOC103837871, LOC103837876, LOC103837879, LOC103837904, LOC103837936, LOC103837971, LOC103838079, LOC103838115, LOC103838178, LOC103838238, LOC103838240, LOC103838297, LOC103838299, LOC103838340, LOC103838394, LOC103838416, LOC103838449,
LOC103838511, LOC103838533, LOC103838606, LOC103838652, LOC103838742, LOC103838881, LOC103838908, LOC103839009, LOC103839021, LOC103839024, LOC103839051, LOC103839055, LOC103839067, LOC103839108, LOC103839127, LOC103839174, LOC103839188, LOC103839194, LOC103839198, LOC103839236, LOC103839321, LOC103839324, LOC103839366, LOC103839367, LOC103839449,
LOC103839501, LOC103839511, LOC103839578, LOC103839604, LOC103839644, LOC103839660, LOC103839780, LOC103839813, LOC103839815, LOC103839903, LOC103840013, LOC103840034, LOC103840044, LOC103840067, LOC103840164, LOC103840176, LOC103840178, LOC103840190, LOC103840209, LOC103840391, LOC103840392, LOC103840406, LOC103840453, LOC103840466, LOC103840485,
LOC103840487, LOC103840509, LOC103840607, LOC103840670, LOC103840702, LOC103840704, LOC103840715, LOC103840723, LOC103840737, LOC103840796, LOC103840802, LOC103840861, LOC103840913, LOC103840922, LOC103840945, LOC103840992, LOC103841053, LOC103841059, LOC103841150, LOC103841159, LOC103841160, LOC103841161, LOC103841232, LOC103841233, LOC103841311,
LOC103841367, LOC103841421, LOC103841503, LOC103841511, LOC103841528, LOC103841529, LOC103841559, LOC103841579, LOC103841613, LOC103841689, LOC103841699, LOC103841764, LOC103841767, LOC103841818, LOC103841829, LOC103841927, LOC103841960, LOC103841986, LOC103842045, LOC103842082, LOC103842092, LOC103842098, LOC103842112, LOC103842129, LOC103842175,
LOC103842177, LOC103842178, LOC103842211, LOC103842212, LOC103842244, LOC103842248, LOC103842255, LOC103842304, LOC103842306, LOC103842317, LOC103842324, LOC103842355, LOC103842358, LOC103842374, LOC103842445, LOC103842479, LOC103842498, LOC103842499, LOC103842508, LOC103842517, LOC103842541, LOC103842575, LOC103842653, LOC103842690, LOC103842693,
LOC103842696, LOC103842701, LOC103842730, LOC103842785, LOC103842799, LOC103842818, LOC103842846, LOC103842850, LOC103842852, LOC103842873, LOC103842904, LOC103842933, LOC103842991, LOC103843008, LOC103843218, LOC103843262, LOC103843266, LOC103843280, LOC103843355, LOC103843356, LOC103843375, LOC103843376, LOC103843434, LOC103843447, LOC103843464,
LOC103843497, LOC103843500, LOC103843515, LOC103843528, LOC103843541, LOC103843589, LOC103843591, LOC103843593, LOC103843633, LOC103843649, LOC103843671, LOC103843672, LOC103843674, LOC103843700, LOC103843707, LOC103843720, LOC103843738, LOC103843755, LOC103843775, LOC103843819, LOC103843827, LOC103843828, LOC103843955, LOC103843969, LOC103843973,
LOC103844014, LOC103844015, LOC103844019, LOC103844040, LOC103844062, LOC103844063, LOC103844064, LOC103844080, LOC103844091, LOC103844092, LOC103844149, LOC103844178, LOC103844232, LOC103844233, LOC103844258, LOC103844321, LOC103844332, LOC103844412, LOC103844478, LOC103844488, LOC103844503, LOC103844616, LOC103844620, LOC103844622, LOC103844643,
LOC103844673, LOC103844693, LOC103844694, LOC103844699, LOC103844776, LOC103844789, LOC103844794, LOC103844834, LOC103844845, LOC103844969, LOC103844985, LOC103844997, LOC103845000, LOC103845003, LOC103845023, LOC103845025, LOC103845095, LOC103845111, LOC103845117, LOC103845174, LOC103845179, LOC103845218, LOC103845221, LOC103845247, LOC103845248,
LOC103845250, LOC103845253, LOC103845260, LOC103845271, LOC103845307, LOC103845312, LOC103845414, LOC103845415, LOC103845416, LOC103845449, LOC103845563, LOC103845612, LOC103845618, LOC103845623, LOC103845672, LOC103845712, LOC103845716, LOC103845721, LOC103845766, LOC103845804, LOC103845810, LOC103845822, LOC103845852, LOC103845888, LOC103845896,
LOC103845954, LOC103846005, LOC103846035, LOC103846080, LOC103846109, LOC103846117, LOC103846141, LOC103846163, LOC103846208, LOC103846231, LOC103846258, LOC103846285, LOC103846289, LOC103846293, LOC103846299, LOC103846300, LOC103846309, LOC103846352, LOC103846374, LOC103846400, LOC103846403, LOC103846468, LOC103846474, LOC103846476, LOC103846495,
LOC103846498, LOC103846514, LOC103846520, LOC103846523, LOC103846533, LOC103846549, LOC103846579, LOC103846584, LOC103846587, LOC103846601, LOC103846626, LOC103846641, LOC103846643, LOC103846700, LOC103846702, LOC103846729, LOC103846730, LOC103846753, LOC103846757, LOC103846766, LOC103846783, LOC103846785, LOC103846816, LOC103846817, LOC103846871,
LOC103846873, LOC103846874, LOC103846906, LOC103846909, LOC103846943, LOC103847007, LOC103847067, LOC103847069, LOC103847073, LOC103847086, LOC103847087, LOC103847088, LOC103847102, LOC103847113, LOC103847114, LOC103847119, LOC103847121, LOC103847123, LOC103847133, LOC103847139, LOC103847159, LOC103847173, LOC103847174, LOC103847175, LOC103847180,
LOC103847181, LOC103847182, LOC103847184, LOC103847201, LOC103847205, LOC103847227, LOC103847272, LOC103847307, LOC103847317, LOC103847348, LOC103847362, LOC103847419, LOC103847420, LOC103847432, LOC103847442, LOC103847452, LOC103847483, LOC103847521, LOC103847524, LOC103847555, LOC103847557, LOC103847558, LOC103847575, LOC103847670, LOC103847692,
LOC103847841, LOC103847914, LOC103847962, LOC103847968, LOC103847980, LOC103847982, LOC103848014, LOC103848033, LOC103848046, LOC103848055, LOC103848069, LOC103848074, LOC103848166, LOC103848231, LOC103848291, LOC103848356, LOC103848416, LOC103848511, LOC103848569, LOC103848830, LOC103848850, LOC103848884, LOC103848933, LOC103849057, LOC103849071,
LOC103849145, LOC103849227, LOC103849359, LOC103849483, LOC103849485, LOC103849519, LOC103849564, LOC103849727, LOC103849740, LOC103849753, LOC103849764, LOC103849767, LOC103849768, LOC103849855, LOC103849864, LOC103850054, LOC103850074, LOC103850127, LOC103850180, LOC103850194, LOC103850233, LOC103850236, LOC103850318, LOC103850334, LOC103850356,
LOC103850359, LOC103850369, LOC103850415, LOC103850460, LOC103850471, LOC103850513, LOC103850572, LOC103850575, LOC103850584, LOC103850602, LOC103850610, LOC103850612, LOC103850620, LOC103850651, LOC103850679, LOC103850687, LOC103850708, LOC103850741, LOC103850779, LOC103850780, LOC103850804, LOC103850821, LOC103850827, LOC103850829, LOC103850857,
LOC103850862, LOC103850875, LOC103850909, LOC103850953, LOC103850961, LOC103850966, LOC103850981, LOC103851028, LOC103851032, LOC103851069, LOC103851096, LOC103851114, LOC103851136, LOC103851184, LOC103851185, LOC103851194, LOC103851208, LOC103851210, LOC103851214, LOC103851301, LOC103851314, LOC103851319, LOC103851333, LOC103851352, LOC103851385,
LOC103851431, LOC103851432, LOC103851524, LOC103851526, LOC103851530, LOC103851573, LOC103851574, LOC103851691, LOC103851714, LOC103851720, LOC103851752, LOC103851764, LOC103851765, LOC103851795, LOC103851798, LOC103851799, LOC103851867, LOC103851903, LOC103851924, LOC103851987, LOC103852003, LOC103852010, LOC103852026, LOC103852042, LOC103852049,
LOC103852053, LOC103852360, LOC103852384, LOC103852481, LOC103852593, LOC103852607, LOC103852628, LOC103852670, LOC103852672, LOC103852706, LOC103852717, LOC103852725, LOC103852743, LOC103852845, LOC103852869, LOC103852907, LOC103852970, LOC103853005, LOC103853088, LOC103853089, LOC103853097, LOC103853200, LOC103853231, LOC103853265, LOC103853276,
LOC103853279, LOC103853281, LOC103853303, LOC103853336, LOC103853367, LOC103853458, LOC103853469, LOC103853481, LOC103853496, LOC103853539, LOC103853592, LOC103853641, LOC103853669, LOC103853685, LOC103853700, LOC103853731, LOC103853752, LOC103853782, LOC103853807, LOC103853830, LOC103853859, LOC103853877, LOC103853903, LOC103853973, LOC103854045,
LOC103854046, LOC103854186, LOC103854213, LOC103854266, LOC103854273, LOC103854315, LOC103854324, LOC103854334, LOC103854362, LOC103854436, LOC103854469, LOC103854470, LOC103854496, LOC103854554, LOC103854575, LOC103854614, LOC103854633, LOC103854648, LOC103854661, LOC103854751, LOC103854779, LOC103854862, LOC103854863, LOC103854905, LOC103854922,
LOC103854932, LOC103854940, LOC103854978, LOC103855031, LOC103855039, LOC103855122, LOC103855131, LOC103855135, LOC103855136, LOC103855151, LOC103855172, LOC103855180, LOC103855195, LOC103855214, LOC103855215, LOC103855268, LOC103855275, LOC103855296, LOC103855297, LOC103855380, LOC103855391, LOC103855399, LOC103855407, LOC103855408, LOC103855435,
LOC103855445, LOC103855447, LOC103855455, LOC103855458, LOC103855500, LOC103855501, LOC103855520, LOC103855570, LOC103855586, LOC103855617, LOC103855618, LOC103855624, LOC103855636, LOC103855651, LOC103855654, LOC103855704, LOC103855707, LOC103855763, LOC103855785, LOC103855789, LOC103855811, LOC103855827, LOC103855845, LOC103855860, LOC103855880,
LOC103855882, LOC103855900, LOC103855911, LOC103855939, LOC103855940, LOC103855974, LOC103855984, LOC103855988, LOC103855991, LOC103856054, LOC103856080, LOC103856148, LOC103856187, LOC103856190, LOC103856249, LOC103856268, LOC103856312, LOC103856343, LOC103856378, LOC103856401, LOC103856430, LOC103856431, LOC103856456, LOC103856496, LOC103856506,
LOC103856545, LOC103856556, LOC103856557, LOC103856609, LOC103856689, LOC103856715, LOC103856717, LOC103856750, LOC103856800, LOC103856869, LOC103856880, LOC103856985, LOC103856991, LOC103857063, LOC103857077, LOC103857079, LOC103857182, LOC103857198, LOC103857213, LOC103857241, LOC103857242, LOC103857243, LOC103857361, LOC103857373, LOC103857395,
LOC103857402, LOC103857406, LOC103857467, LOC103857472, LOC103857480, LOC103857494, LOC103857506, LOC103857534, LOC103857555, LOC103857597, LOC103857607, LOC103857659, LOC103857670, LOC103857686, LOC103857702, LOC103857823, LOC103857842, LOC103857886, LOC103857890, LOC103857936, LOC103858084, LOC103858107, LOC103858108, LOC103858112, LOC103858123,
LOC103858142, LOC103858188, LOC103858189, LOC103858211, LOC103858237, LOC103858241, LOC103858354, LOC103858407, LOC103858446, LOC103858512, LOC103858563, LOC103858625, LOC103858745, LOC103858803, LOC103858848, LOC103858872, LOC103858885, LOC103858887, LOC103858915, LOC103858978, LOC103858979, LOC103858995, LOC103859024, LOC103859040, LOC103859082,
LOC103859083, LOC103859086, LOC103859089, LOC103859109, LOC103859125, LOC103859128, LOC103859132, LOC103859174, LOC103859236, LOC103859239, LOC103859287, LOC103859288, LOC103859290, LOC103859302, LOC103859319, LOC103859322, LOC103859331, LOC103859355, LOC103859388, LOC103859391, LOC103859418, LOC103859419, LOC103859454, LOC103859542, LOC103859570,
LOC103859616, LOC103859623, LOC103859653, LOC103859702, LOC103859704, LOC103859719, LOC103859748, LOC103859752, LOC103859753, LOC103859759, LOC103859761, LOC103859808, LOC103859830, LOC103859846, LOC103859886, LOC103859887, LOC103859987, LOC103860007, LOC103860037, LOC103860084, LOC103860154, LOC103860157, LOC103860247, LOC103860312, LOC103860334,
LOC103860359, LOC103860412, LOC103860488, LOC103860557, LOC103860558, LOC103860617, LOC103860653, LOC103860692, LOC103860733, LOC103860737, LOC103860749, LOC103860782, LOC103860804, LOC103860812, LOC103860826, LOC103860832, LOC103860852, LOC103860910, LOC103860926, LOC103860950, LOC103860999, LOC103861020, LOC103861031, LOC103861040, LOC103861041,
LOC103861051, LOC103861077, LOC103861149, LOC103861160, LOC103861234, LOC103861294, LOC103861401, LOC103861456, LOC103861508, LOC103861512, LOC103861568, LOC103861600, LOC103861624, LOC103861630, LOC103861647, LOC103861699, LOC103861717, LOC103861743, LOC103861866, LOC103861891, LOC103862019, LOC103862112, LOC103862163, LOC103862248, LOC103862267,
LOC103862295, LOC103862302, LOC103862368, LOC103862372, LOC103862412, LOC103862481, LOC103862486, LOC103862565, LOC103862617, LOC103862631, LOC103862642, LOC103862717, LOC103862719, LOC103862747, LOC103862749, LOC103862768, LOC103862769, LOC103862770, LOC103862810, LOC103862891, LOC103862963, LOC103862970, LOC103863020, LOC103863124, LOC103863131,
LOC103863230, LOC103863245, LOC103863270, LOC103863278, LOC103863315, LOC103863374, LOC103863384, LOC103863405, LOC103863423, LOC103863424, LOC103863425, LOC103863426, LOC103863427, LOC103863428, LOC103863465, LOC103863472, LOC103863495, LOC103863507, LOC103863604, LOC103863605, LOC103863678, LOC103863746, LOC103863757, LOC103863853, LOC103863868,
LOC103863872, LOC103863875, LOC103863944, LOC103863997, LOC103864006, LOC103864013, LOC103864093, LOC103864108, LOC103864110, LOC103864160, LOC103864187, LOC103864199, LOC103864252, LOC103864256, LOC103864263, LOC103864265, LOC103864270, LOC103864288, LOC103864292, LOC103864337, LOC103864338, LOC103864351, LOC103864356, LOC103864425, LOC103864431,
LOC103864449, LOC103864465, LOC103864541, LOC103864672, LOC103864697, LOC103864699, LOC103864713, LOC103864743, LOC103864750, LOC103864788, LOC103864859, LOC103864886, LOC103865019, LOC103865027, LOC103865050, LOC103865085, LOC103865109, LOC103865212, LOC103865226, LOC103865249, LOC103865265, LOC103865268, LOC103865283, LOC103865332, LOC103865336,
LOC103865340, LOC103865356, LOC103865395, LOC103865411, LOC103865438, LOC103865453, LOC103865454, LOC103865457, LOC103865472, LOC103865481, LOC103865484, LOC103865520, LOC103865552, LOC103865559, LOC103865588, LOC103865589, LOC103865598, LOC103865603, LOC103865630, LOC103865658, LOC103865663, LOC103865678, LOC103865720, LOC103865721, LOC103865722,
LOC103865723, LOC103865728, LOC103865746, LOC103865774, LOC103865796, LOC103865805, LOC103865810, LOC103865826, LOC103865828, LOC103865833, LOC103865990, LOC103865991, LOC103866030, LOC103866098, LOC103866104, LOC103866106, LOC103866111, LOC103866117, LOC103866118, LOC103866186, LOC103866208, LOC103866217, LOC103866241, LOC103866296, LOC103866306,
LOC103866317, LOC103866329, LOC103866360, LOC103866365, LOC103866366, LOC103866388, LOC103866399, LOC103866406, LOC103866410, LOC103866420, LOC103866432, LOC103866446, LOC103866454, LOC103866460, LOC103866477, LOC103866480, LOC103866559, LOC103866593, LOC103866607, LOC103866624, LOC103866672, LOC103866694, LOC103866700, LOC103866742, LOC103866759,
LOC103866772, LOC103866774, LOC103866828, LOC103866875, LOC103866896, LOC103866919, LOC103866930, LOC103866931, LOC103866932, LOC103866935, LOC103866961, LOC103866981, LOC103866990, LOC103866993, LOC103866997, LOC103867058, LOC103867060, LOC103867094, LOC103867114, LOC103867116, LOC103867174, LOC103867189, LOC103867244, LOC103867272, LOC103867274,
LOC103867307, LOC103867344, LOC103867345, LOC103867358, LOC103867359, LOC103867366, LOC103867378, LOC103867396, LOC103867450, LOC103867468, LOC103867521, LOC103867529, LOC103867555, LOC103867588, LOC103867662, LOC103867664, LOC103867665, LOC103867672, LOC103867700, LOC103867708, LOC103867816, LOC103867839, LOC103867850, LOC103867877, LOC103867899,
LOC103867968, LOC103868025, LOC103868027, LOC103868028, LOC103868049, LOC103868098, LOC103868110, LOC103868135, LOC103868237, LOC103868272, LOC103868377, LOC103868382, LOC103868387, LOC103868409, LOC103868500, LOC103868550, LOC103868617, LOC103868618, LOC103868622, LOC103868649, LOC103868849, LOC103868920, LOC103868924, LOC103868950, LOC103868951,
LOC103868982, LOC103869022, LOC103869034, LOC103869037, LOC103869042, LOC103869045, LOC103869122, LOC103869123, LOC103869362, LOC103869367, LOC103869375, LOC103869377, LOC103869454, LOC103869481, LOC103869514, LOC103869515, LOC103869566, LOC103869567, LOC103869578, LOC103869601, LOC103869699, LOC103869718, LOC103869844, LOC103869852, LOC103869868,
LOC103869869, LOC103869884, LOC103869898, LOC103869955, LOC103869963, LOC103870011, LOC103870046, LOC103870088, LOC103870140, LOC103870195, LOC103870196, LOC103870207, LOC103870223, LOC103870252, LOC103870253, LOC103870254, LOC103870262, LOC103870277, LOC103870278, LOC103870293, LOC103870297, LOC103870302, LOC103870346, LOC103870388, LOC103870389,
LOC103870425, LOC103870427, LOC103870449, LOC103870456, LOC103870468, LOC103870491, LOC103870492, LOC103870493, LOC103870511, LOC103870527, LOC103870530, LOC103870533, LOC103870544, LOC103870581, LOC103870585, LOC103870586, LOC103870624, LOC103870633, LOC103870638, LOC103870658, LOC103870675, LOC103870682, LOC103870739, LOC103870742, LOC103870778,
LOC103870780, LOC103870808, LOC103870829, LOC103870837, LOC103870842, LOC103870843, LOC103870856, LOC103870857, LOC103870873, LOC103870895, LOC103870915, LOC103870951, LOC103870970, LOC103870973, LOC103870988, LOC103870995, LOC103871001, LOC103871046, LOC103871047, LOC103871069, LOC103871070, LOC103871109, LOC103871110, LOC103871124, LOC103871151,
LOC103871190, LOC103871200, LOC103871217, LOC103871228, LOC103871255, LOC103871282, LOC103871284, LOC103871347, LOC103871371, LOC103871373, LOC103871408, LOC103871434, LOC103871455, LOC103871480, LOC103871481, LOC103871526, LOC103871531, LOC103871554, LOC103871564, LOC103871569, LOC103871585, LOC103871591, LOC103871592, LOC103871628, LOC103871750,
LOC103871797, LOC103871799, LOC103871813, LOC103871838, LOC103871882, LOC103871885, LOC103871886, LOC103871895, LOC103871922, LOC103871983, LOC103872024, LOC103872038, LOC103872088, LOC103872090, LOC103872123, LOC103872124, LOC103872129, LOC103872142, LOC103872306, LOC103872314, LOC103872315, LOC103872317, LOC103872332, LOC103872338, LOC103872378,
LOC103872390, LOC103872403, LOC103872404, LOC103872422, LOC103872434, LOC103872473, LOC103872478, LOC103872488, LOC103872522, LOC103872538, LOC103872539, LOC103872566, LOC103872567, LOC103872568, LOC103872591, LOC103872617, LOC103872643, LOC103872709, LOC103872712, LOC103872715, LOC103872745, LOC103872785, LOC103872803, LOC103872809, LOC103872970,
LOC103872978, LOC103873001, LOC103873002, LOC103873014, LOC103873015, LOC103873088, LOC103873111, LOC103873112, LOC103873125, LOC103873141, LOC103873205, LOC103873224, LOC103873253, LOC103873266, LOC103873281, LOC103873294, LOC103873295, LOC103873407, LOC103873416, LOC103873452, LOC103873522, LOC103873533, LOC103873540, LOC103873560, LOC103873612,
LOC103873726, LOC103873727, LOC103873735, LOC103873747, LOC103873754, LOC103873761, LOC103873828, LOC103873833, LOC103873863, LOC103873979, LOC103873992, LOC103874005, LOC103874018, LOC103874022, LOC103874033, LOC103874059, LOC103874134, LOC103874176, LOC103874198, LOC103874210, LOC103874219, LOC103874221, LOC103874225, LOC103874226, LOC103874233,
LOC103874283, LOC103874313, LOC103874316, LOC103874327, LOC103874338, LOC103874359, LOC103874406, LOC103874455, LOC103874525, LOC103874539, LOC103874540, LOC103874564, LOC103874586, LOC103874628, LOC103874641, LOC103874661, LOC103874675, LOC103874755, LOC103874830, LOC103874902, LOC103874907, LOC103874975, LOC103874985, LOC103874988, LOC103874990,
LOC103875060, LOC103875109, LOC103875164, LOC103875172, LOC103875220, LOC103875226, LOC103875259, LOC103875287, LOC103875289, LOC103875290, LOC103875346, LOC103875379, LOC103875388, LOC103875404, LOC103875416, LOC103875430, LOC103875451, TRNAA-AGC, TRNAA-CGC, TRNAA-UGC, TRNAC-GCA, TRNAD-GUC, TRNAE-UUC, TRNAF-GAA, TRNAG-CCC,
TRNAG-GCC, TRNAH-GUG, TRNAL-CAG, TRNAM-CAU, TRNAP-AGG, TRNAP-CGG, TRNAP-UGG, TRNAQ-CUG, TRNAR-ACG, TRNAR-CCG, TRNAS-AGA, TRNAS-GCU, TRNAS-UGA, TRNAT-AGU, TRNAT-CGU, TRNAT-UGU, TRNAV-AAC, TRNAY-GUA
